Enzyme classification > EC_1 oxidoreductases > EC_1.1 oxidoreductase acting on CH-OH group of donor
Lolium perenne, MapMan bin assignment (PLAZA 5.0)

Identifier: 50.1.1
Parent bin: Enzyme classification > EC_1 oxidoreductases

Genes assigned to this bin (93):
V3.Lp_chr1_0G10644, V3.Lp_chr1_0G12130, V3.Lp_chr1_0G14524, V3.Lp_chr1_0G15082, V3.Lp_chr1_0G15088, V3.Lp_chr1_0G15102, V3.Lp_chr1_0G15104, V3.Lp_chr1_0G15106, V3.Lp_chr1_0G1804, V3.Lp_chr1_0G4828, V3.Lp_chr1_0G6658, V3.Lp_chr2_0G1134, V3.Lp_chr2_0G1200, V3.Lp_chr2_0G14092, V3.Lp_chr2_0G14094, V3.Lp_chr2_0G14096, V3.Lp_chr2_0G14106, V3.Lp_chr2_0G14110, V3.Lp_chr2_0G1412, V3.Lp_chr2_0G14176, V3.Lp_chr2_0G14282, V3.Lp_chr2_0G16148, V3.Lp_chr2_0G16150, V3.Lp_chr2_0G16152, V3.Lp_chr2_0G16162,
V3.Lp_chr2_0G16164, V3.Lp_chr2_0G17446, V3.Lp_chr2_0G18288, V3.Lp_chr2_0G18292, V3.Lp_chr2_0G18296, V3.Lp_chr2_0G18302, V3.Lp_chr2_0G18326, V3.Lp_chr2_0G22518, V3.Lp_chr2_0G2456, V3.Lp_chr2_0G3040, V3.Lp_chr2_0G5022, V3.Lp_chr2_0G7128, V3.Lp_chr3_0G10720, V3.Lp_chr3_0G12274, V3.Lp_chr3_0G14062, V3.Lp_chr3_0G17350, V3.Lp_chr3_0G20076, V3.Lp_chr3_0G20078, V3.Lp_chr3_0G20080, V3.Lp_chr3_0G22976, V3.Lp_chr3_0G23020, V3.Lp_chr3_0G23026, V3.Lp_chr3_0G23044, V3.Lp_chr3_0G26406, V3.Lp_chr3_0G9502,
V3.Lp_chr4_0G13418, V3.Lp_chr4_0G14118, V3.Lp_chr4_0G14140, V3.Lp_chr4_0G18932, V3.Lp_chr4_0G18934, V3.Lp_chr4_0G18936, V3.Lp_chr4_0G18938, V3.Lp_chr4_0G24968, V3.Lp_chr4_0G3868, V3.Lp_chr5_0G12492, V3.Lp_chr5_0G12502, V3.Lp_chr5_0G4778, V3.Lp_chr6_0G11496, V3.Lp_chr6_0G14526, V3.Lp_chr6_0G19548, V3.Lp_chr6_0G20550, V3.Lp_chr6_0G20628, V3.Lp_chr6_0G3160, V3.Lp_chr6_0G3172, V3.Lp_chr6_0G3234, V3.Lp_chr6_0G624, V3.Lp_chr6_0G7598, V3.Lp_chr7_0.1G11312, V3.Lp_chr7_0.1G2300, V3.Lp_chr7_0.1G2720,
V3.Lp_chr7_0.1G7294, V3.Lp_chr7_0.1G7304, V3.Lp_chr7_0.1G9530, V3.Lp_chr7_0.1G9532, V3.Lp_chr7_0.1G9536, V3.Lp_chr7_0.1G9542, V3.Lp_chr7_0.1G9546, V3.Lp_chr7_0.1G9560, V3.Lp_chr7_0.1G9564, V3.Lp_chr7_0.1G9566, V3.Lp_chr7_0.1G9570, V3.Lp_chr7_0.1G9572, V3.Lp_chr7_0.1G9588, V3.Lp_chr7_0.1G9590, V3.Lp_chr7_0.1G9792, V3.Lp_chr7_0.1G9806, V3.Lp_scaffold_3655G2, V3.Lp_scaffold_698G4
